Gluconeogenesis in Biostraticola tofi

Class: Carbohydrate biosynthesis. Proteins placed by automatic annotation (unreviewed entries).

Member: pyruvate, water dikinase (EC 2.7.9.2). Genes: EDC52_10165 (A0A4R3Z1U6)
  pyruvate + ATP + H2O = phosphoenolpyruvate + AMP + phosphate + 2 H(+) [RHEA:11364]
Member: glucose-6-phosphate isomerase (EC 5.3.1.9). Genes: pgi (EDC52_11261, A0A4R3YIL2)
  alpha-D-glucose 6-phosphate = beta-D-fructose 6-phosphate [RHEA:11816]
Member: triose-phosphate isomerase (EC 5.3.1.1). Genes: tpiA (EDC52_10933, A0A4R3YLL3)
  D-glyceraldehyde 3-phosphate = dihydroxyacetone phosphate [RHEA:18585]
Member: phosphoenolpyruvate carboxykinase (ATP) (EC 4.1.1.49). Genes: pckA (EDC52_10851, A0A4V2W3W8)
  oxaloacetate + ATP = phosphoenolpyruvate + ADP + CO2 [RHEA:18617]
